AGORA2 Enterobacter cancerogenus ATCC 35316: Ubiquinone and other terpenoid-quinone biosynthesis
Organism: Enterobacter cancerogenus ATCC 35316
20 reactions and 19 genes.

1. oxidoreductase, EC 1.14.13.-
   2-Octaprenyl-3-methyl-6-methoxy-1,4-benzoquinone + NADPH + O2 → H2O + NADP+ + 2-Octaprenyl-3-methyl-5-hydroxy-6-methoxy-1,4-benzoquinone  (cytosol)
   Genes: 500639.8.2206_16.peg
   MetaNetX MNXR60025

2. 3-demethylubiquinone-9 3-o-methyltransferase, EC 2.1.1.64
   S-Adenosyl-L-methionine + 2-Octaprenyl-3-methyl-5-hydroxy-6-methoxy-1,4-benzoquinone ⇌ S-Adenosyl-L-homocysteine + Ubiquinone-8  (cytosol)
   Genes: 500639.8.632_11.peg or 500639.8.632_11.peg or 500639.8.72_11.peg or 500639.8.72_11.peg
   MetaNetX MNXR85363

3. S-adenosylmethione:2-demthylmenaquinone methyltransferase (menaquinone 8)
   2-Demethylmenaquinone 8 + S-Adenosyl-L-methionine ⇌ S-Adenosyl-L-homocysteine + H+ + Menaquinone 8  (cytosol)
   Genes: 500639.8.4197.peg
   MetaNetX MNXR68360

4. 2-heptaprenyl-1,4-naphthoquinone methyltransferase (EC 2.1.1.163), EC 2.1.1.-
   S-Adenosyl-L-methionine + Demethylphylloquinone ⇌ S-Adenosyl-L-homocysteine + H+ + phylloquinone  (cytosol)
   Genes: 500639.8.peg.4197 or 500639.8.peg.4197
   MetaNetX MNXR74897

5. Chorismate pyruvate lyase, EC 4.1.3.40
   chorismate → 4-hydroxybenzoate + Pyruvate  (cytosol)
   Genes: 500639.8.2468_1.peg
   MetaNetX MNXR1161

6. Hydroxybenzoate octaprenyltransferase, EC 2.5.1.39
   4-hydroxybenzoate + all-trans-Octaprenyl diphosphate → 3-Octaprenyl-4-hydroxybenzoate + Diphosphate  (cytosol)
   Genes: 500639.8.2467_4.peg
   MetaNetX MNXR55621

7. Octaprenyl-hydroxybenzoate decarboxylase, EC 4.1.1.-
   3-Octaprenyl-4-hydroxybenzoate + H+ → 2-Octaprenylphenol + CO2  (cytosol)
   Genes: 500639.8.4205_6.peg
   MetaNetX MNXR3978

8. R04987, EC 1.14.13.-
   2-Octaprenylphenol + H+ + NADPH + O2 → 2-Octaprenyl-6-hydroxyphenol + H2O + NADP+  (cytosol)
   Genes: 500639.8.3466.peg
   MetaNetX MNXR15867

9. 2-octaprenyl-6-hydroxyphenol methylase, EC 2.1.1.222, 2.1.1.64
   2-Octaprenyl-6-hydroxyphenol + S-Adenosyl-L-methionine → 2-Octaprenyl-6-methoxyphenol + S-Adenosyl-L-homocysteine + H+  (cytosol)
   Genes: 500639.8.632_11.peg or 500639.8.632_11.peg or 500639.8.72_11.peg or 500639.8.72_11.peg
   MetaNetX MNXR3953

10. 2-octaprenyl-6-methoxyphenol hydroxylase, EC 1.14.13.-
   2-Octaprenyl-6-methoxyphenol + O2 → 2-Octaprenyl-6-methoxy-1,4-benzoquinone + H2O  (cytosol)
   Genes: 500639.8.3467.peg
   MetaNetX MNXR80794

11. isochorismate synthase, EC 5.4.99.6
   chorismate ⇌ Isochorismate  (cytosol)
   Genes: 500639.8.95.peg
   MetaNetX MNXR3070

12. 2-succinyl-5-enolpyruvyl-6-hydroxy-3-cyclohexene-1-carboxylic-acid synthase, EC 2.2.1.9
   2-Oxoglutarate + H+ + Isochorismate → 2-Succinyl-5-enolpyruvyl-6-hydroxy-3-cyclohexene-1-carboxylate + CO2  (cytosol)
   Genes: 500639.8.94.peg
   MetaNetX MNXR57284

13. 2-succinyl-6-hydroxy-2,4-cyclohexadiene-1-carboxylate synthase, EC 4.2.99.20
   2-Succinyl-5-enolpyruvyl-6-hydroxy-3-cyclohexene-1-carboxylate → 2-Succinyl-6-hydroxy-2,4-cyclohexadiene-1-carboxylate + Pyruvate  (cytosol)
   Genes: 500639.8.93.peg
   MetaNetX MNXR57288

14. O-succinylbenzoate-CoA synthase, EC 4.2.1.-
   2-Succinyl-6-hydroxy-2,4-cyclohexadiene-1-carboxylate → H2O + o-Succinylbenzoate  (cytosol)
   Genes: 500639.8.91.peg
   MetaNetX MNXR4945

15. o-succinylbenzoate-CoA ligase, EC 6.2.1.26
   ATP + CoA + o-Succinylbenzoate → AMP + Diphosphate + O-Succinylbenzoyl-CoA  (cytosol)
   Genes: 500639.8.90.peg
   MetaNetX MNXR4944

16. naphthoate synthase, EC 4.1.3.36
   O-Succinylbenzoyl-CoA → CoA + 1,4-Dihydroxy-2-naphthoate  (cytosol)
   Genes: 500639.8.92.peg
   MetaNetX MNXR3857

17. 1,4-dihydroxy-2-naphthoate octaprenyltransferase (EC 2.5.1.74)
   1,4-Dihydroxy-2-naphthoate + Phytyl diphosphate ⇌ CO2 + Demethylphylloquinone + H+ + Diphosphate  (cytosol)
   Genes: 500639.8.peg.4107
   MetaNetX MNXR74896

18. 1,4-dihydroxy-2-naphthoate octaprenyltransferase
   1,4-Dihydroxy-2-naphthoate + all-trans-Octaprenyl diphosphate → 2-Demethylmenaquinone 8 + CO2 + H+ + Diphosphate  (cytosol)
   Genes: 500639.8.4107.peg

19. 1,4-dihydroxy-2-naphthoate octaprenyltransferase, EC 2.5.1.74
   1,4-Dihydroxy-2-naphthoate + H+ + all-trans-Octaprenyl diphosphate → 2-Demethylmenaquinol 8 + CO2 + Diphosphate  (cytosol)
   Genes: 500639.8.peg.4107
   MetaNetX MNXR55224

20. 1,4-dihydroxy-2-naphthoyl-CoA hydrolase
   1,4-Dihydroxy-2-naphthoyl-CoA + H2O → CoA + 1,4-Dihydroxy-2-naphthoate + H+  (cytosol)
   Genes: 500639.8.1059.peg

Genes: 500639.8.2206_16.peg, 500639.8.3467.peg, 500639.8.4197.peg, 500639.8.2468_1.peg, 500639.8.peg.4107, 500639.8.4107.peg, 500639.8.632_11.peg, 500639.8.72_11.peg, 500639.8.2467_4.peg, 500639.8.95.peg, 500639.8.1059.peg, 500639.8.3466.peg, 500639.8.92.peg, 500639.8.4205_6.peg, 500639.8.peg.4197, 500639.8.94.peg, 500639.8.93.peg, 500639.8.90.peg, 500639.8.91.peg